Organism: Hymenobacter taeanensis. Proteins placed by automatic annotation (unreviewed entries).

Sub-pathway: D-alanine from L-alanine
Step 1 of 1: alanine racemase (EC 5.1.1.1). Genes: HMJ29_09285 (A0A6M6BFW7)
  L-alanine = D-alanine [RHEA:20249]

Pathway: D-alanine biosynthesis (amino-acid biosynthesis) in Hymenobacter taeanensis.
